# beta-Alanine metabolism - Halomonas kashgarensis
KEGG pathway hka00410
Organism: Halomonas kashgarensis (Prokaryotes > Bacteria > other Gammaproteobacteria > Halomonas)
Genes are placed on KEGG's reference pathway by orthology. The organism may not use every step.
Only part of this genome's gene assignments is listed here.
Class: Metabolism > Metabolism of other amino acids

[Reactions]
- Propenoyl-CoA <=> 3-Hydroxypropionyl-CoA. 3-Hydroxypropionyl-CoA <=> Propenoyl-CoA + H2O (R03045, EC 4.2.1.17). Catalysed by 3-hydroxyacyl-CoA dehydrogenase / enoyl-CoA hydratase / 3-hydroxybutyryl-CoA epimerase / enoyl-CoA isomerase: fadB (R5M92_02965).
- 3-Oxopropanoate <=> beta-Alanine. L-Alanine + 3-Oxopropanoate <=> Pyruvate + beta-Alanine (R00907, EC 2.6.1.18). Catalysed by beta-alanine--pyruvate transaminase: R5M92_11020.
- beta-Alanine <=> 3-Oxopropanoate. beta-Alanine + 2-Oxoglutarate <=> 3-Oxopropanoate + L-Glutamate (R00908, EC 2.6.1.19). Catalysed by 4-aminobutyrate aminotransferase / (S)-3-amino-2-methylpropionate transaminase / 5-aminovalerate transaminase: gabT (R5M92_08265).
- L-Aspartate => beta-Alanine. L-Aspartate <=> beta-Alanine + CO2 (R00489, EC 4.1.1.11). Catalysed by aspartate 1-decarboxylase: R5M92_13095.
- 5,6-Dihydrouracil <=> 3-Ureidopropionate. 5,6-Dihydrouracil + H2O <=> 3-Ureidopropionate (R02269, EC 3.5.2.2). Catalysed by dihydropyrimidinase: hydA (R5M92_11040).
